A KEGG organism pathway
Organism: Dendronephthya gigantea (soft corals) (Eukaryotes > Animals > other Eumetazoa > Cnidarians)
The steps and any description are KEGG's general ones. This genome's genes are matched to them by orthology.

Genes:
  114530307: RING-box protein 1 [K03868; EC 2.3.2.32]
  114540721: cullin-4A-like [K10609]
  114521436: DNA damage-binding protein 1-like [K10610]
  114521983: DNA repair protein complementing XP-C cells homolog [K10838]
  114527193: UV excision repair protein RAD23 homolog B-like [K10839]
  114518270: caltractin-like [K10840]
  114536922: LOW QUALITY PROTEIN: DNA excision repair protein ERCC-8-like [K10570]
  114519284: DNA excision repair protein ERCC-6-like [K10841]
  114522121: UV-stimulated scaffold protein A-like [K23720]
  114524717: DNA-directed RNA polymerase II subunit RPB1-like isoform X1 [K03006; EC 2.7.7.6]
  114515758: DNA-directed RNA polymerase II subunit RPB2 [K03010; EC 2.7.7.6]
  114516756: DNA-directed RNA polymerase II subunit RPB3-like [K03011]
  114518445: DNA-directed RNA polymerase II subunit RPB4-like [K03012]
  114535902: DNA-directed RNA polymerases I, II, and III subunit RPABC1 [K03013]
  114526356: DNA-directed RNA polymerases I, II, and III subunit RPABC2-like [K03014]
  114532443: DNA-directed RNA polymerase II subunit RPB7 [K03015]
  114527138: DNA-directed RNA polymerases I, II, and III subunit RPABC3-like [K03016]
  114532473: DNA-directed RNA polymerase II subunit RPB9-like [K03017]
  114522528: DNA-directed RNA polymerase II subunit RPB11-a-like [K03008]
  114522480: cyclin-dependent kinase 7-like [K02202; EC 2.7.11.22, 2.7.11.23]
  114519933: cyclin-H-like [K06634]
  114526433: general transcription and DNA repair factor IIH helicase subunit XPB-like [K10843; EC 5.6.2.4]
  114522242: general transcription and DNA repair factor IIH helicase subunit XPD-like [K10844; EC 5.6.2.3]
  114536702: general transcription factor IIH subunit 1-like [K03141]
  114544199: general transcription factor IIH subunit 1-like [K03141]
  114544272: general transcription factor IIH subunit 1-like [K03141]
  114520489: general transcription factor IIH subunit 2-like [K03142]
  114523703: general transcription factor IIH subunit 3-like [K03143]
  114518839: general transcription factor IIH subunit 4-like isoform X1 [K03144]
  114524732: DNA repair protein complementing XP-G cells homolog isoform X1 [K10846]
  114533853: DNA repair protein complementing XP-A cells homolog [K10847]
  114540528: replication protein A 70 kDa DNA-binding subunit-like [K07466]
  114542563: replication protein A 70 kDa DNA-binding subunit-like [K07466]
  114516474: replication protein A 32 kDa subunit-like [K10739]
  114520893: replication protein A 14 kDa subunit-like isoform X1 [K10740]
  114526314: DNA repair endonuclease XPF-like isoform X1 [K10848; EC 3.1.-.-]
  114529100: DNA excision repair protein ERCC-1-like [K10849]
  114534850: DNA polymerase delta catalytic subunit-like [K02327; EC 2.7.7.7]
  114542895: DNA polymerase delta catalytic subunit-like [K02327; EC 2.7.7.7]
  114529020: DNA polymerase delta subunit 2-like [K02328]
  114524591: DNA polymerase delta subunit 3-like isoform X1 [K03504]
  114520481: DNA polymerase delta subunit 4-like [K03505]
  114523714: DNA polymerase epsilon catalytic subunit A-like [K02324; EC 2.7.7.7]
  114525068: DNA polymerase epsilon subunit 2-like [K02325; EC 2.7.7.7]
  114540983: LOW QUALITY PROTEIN: DNA polymerase epsilon subunit 2-like [K02325; EC 2.7.7.7]
  114530909: DNA polymerase epsilon subunit 3-like [K02326; EC 2.7.7.7]
  114536290: DNA polymerase epsilon subunit 4-like [K03506; EC 2.7.7.7]
  114523112: proliferating cell nuclear antigen-like [K04802]
  114528463: replication factor C subunit 1-like [K10754]
  114523404: replication factor C subunit 4-like [K10755]
  114523736: replication factor C subunit 2-like [K10755]
  114523640: replication factor C subunit 5-like [K10756]
  114526905: replication factor C subunit 3-like [K10756]
  114519524: DNA ligase 1-like [K10747; EC 6.5.1.1, 6.5.1.6, 6.5.1.7]

Name of this pathway: Nucleotide excision repair - Dendronephthya gigantea (soft corals)
KEGG pathway dgt03420
Class: Genetic Information Processing > Replication and repair

Nucleotide excision repair (NER) is a mechanism to recognize and repair bulky DNA damage caused by compounds, environmental carcinogens, and exposure to UV-light. In humans hereditary defects in the NER pathway are linked to at least three diseases: xeroderma pigmentosum (XP), Cockayne syndrome (CS), and trichothiodystrophy (TTD). The repair of damaged DNA involves at least 30 polypeptides within two different sub-pathways of NER known as transcription-coupled repair (TCR-NER) and global genome repair (GGR-NER). TCR refers to the expedited repair of lesions located in the actively transcribed strand of genes by RNA polymerase II (RNAP II). In GGR-NER the first step of damage recognition involves XPC-hHR23B complex together with XPE complex (in prokaryotes, uvrAB complex). The following steps of GGR-NER and TCR-NER are similar.

Related pathways:
  RNA polymerase; Ubiquitin mediated proteolysis
